Organism: Vulcanibacillus modesticaldus. Proteins placed by automatic annotation (unreviewed entries).

Sub-pathway: AMP from ADP
Step 1 of 1: adenylate kinase (EC 2.7.4.3). Genes: adk (BHF71_04605, A0A1D2YS28)
  AMP + ATP = 2 ADP [RHEA:12973]

Sub-pathway: AMP from adenine
Step 1 of 1: adenine phosphoribosyltransferase (EC 2.4.2.7). Genes: apt (BHF71_10420, A0A1D2YTG1)
  AMP + diphosphate = 5-phospho-alpha-D-ribose 1-diphosphate + adenine [RHEA:16609]

Pathway: AMP biosynthesis via salvage pathway (purine metabolism) in Vulcanibacillus modesticaldus.
